Pathway: Oxidative phosphorylation - Hydrogenophaga pseudoflava
KEGG pathway hpse00190
Organism: Hydrogenophaga pseudoflava (Prokaryotes > Bacteria > Betaproteobacteria > Hydrogenophaga)
The steps and any description are KEGG's general ones. This genome's genes are matched to them by orthology.
Class: Metabolism > Energy metabolism

## Reactions
- Succinate + Quinone => Fumarate + Hydroquinone. Quinone + Succinate <=> Hydroquinone + Fumarate (R02164, EC 1.3.5.1). Catalysed by succinate dehydrogenase flavoprotein subunit: sdhA (HPF_06930); succinate dehydrogenase iron-sulfur subunit: sdhB1 (HPF_06925), sdhB2 (HPF_07305); succinate dehydrogenase cytochrome b subunit: sdhC (HPF_06940); succinate dehydrogenase membrane anchor subunit: sdhD (HPF_06935).
- Ubiquinone + NADH + H+ => Ubiquinol + NAD+. Ubiquinone + NADH + H+ + 4 H+ <=> Ubiquinol + NAD+ + 4 H+ (R11945, EC 7.1.1.2). Catalysed by NADH-quinone oxidoreductase subunit A: ndhC (HPF_07495); NADH-quinone oxidoreductase subunit B: nuoB (HPF_07500); NADH-quinone oxidoreductase subunit C: nuoC1 (HPF_07505); NADH-quinone oxidoreductase subunit D: nuoD (HPF_07510); NADH-quinone oxidoreductase subunit E: nqo1 (HPF_07515); NADH-quinone oxidoreductase subunit F: nuoF1 (HPF_07520); NADH-quinone oxidoreductase subunit G: nqo2 (HPF_07525); NADH-quinone oxidoreductase subunit H: nuoH (HPF_07530); NADH-quinone oxidoreductase subunit I: nuoI (HPF_07535); NADH-quinone oxidoreductase subunit J: nuoJ (HPF_07540); NADH-quinone oxidoreductase subunit K: nuoK (HPF_07545); NADH-quinone oxidoreductase subunit L: nuoL (HPF_07550); NADH-quinone oxidoreductase subunit M: nuoM (HPF_07555); NADH-quinone oxidoreductase subunit N: nuoN (HPF_07560).

## Other genes on the map
- petA (HPF_19610): Ubiquinol-cytochrome c reductase iron-sulfur subunit [K00411; EC 7.1.1.8]
- petB (HPF_19605): Cytochrome b [K00412]
- petC (HPF_19600): Cytochrome c1 precursor [K00413]
- ctaB (HPF_04775): Protoheme IX farnesyltransferase [K02257; EC 2.5.1.141]
- cyoD (HPF_06325): Cytochrome bo(3) ubiquinol oxidase subunit 4 [K02300]
- ctaE1 (HPF_04750): Cytochrome c oxidase subunit 3 [K02276; EC 7.1.1.9]
- ctaD (HPF_04730): Cytochrome c oxidase subunit 1 [K02274; EC 7.1.1.9]
- ctaC (HPF_04725): Cytochrome c oxidase subunit 2 precursor [K02275; EC 7.1.1.9]
- ctaG (HPF_04740): Cytochrome c oxidase assembly protein CtaG [K02258]
- ctaA (HPF_04770): Heme A synthase [K02259; EC 1.17.99.9]
- HPF_14950: hypothetical protein [K00404; EC 7.1.1.9]
- HPF_14945: Cytochrome C oxidase, mono-heme subunit/FixO [K00405]
- HPF_14940: Cbb3-type cytochrome oxidase component FixQ [K00407]
- ccoP (HPF_14935): Cbb3-type cytochrome c oxidase subunit CcoP [K00406]
- cyoC (HPF_06320): Cytochrome bo(3) ubiquinol oxidase subunit 3 [K02299]
- cyoB (HPF_06315): Cytochrome bo(3) ubiquinol oxidase subunit 1 [K02298; EC 7.1.1.3]
- cyoA (HPF_06310): Cytochrome bo(3) ubiquinol oxidase subunit 2 precursor [K02297; EC 7.1.1.3]
- HPF_02870: Cytochrome c-551 precursor [K08738]
- HPF_04925: Cytochrome c2 [K08738]
- nirM (HPF_06275): Cytochrome c-551 precursor [K08738]
- HPF_07360: Cytochrome c2 [K08738]
- HPF_15010: Cytochrome c-552 precursor [K08738]
- HPF_17535: Cytochrome c-552 precursor [K08738]
- atpA (HPF_02200): ATP synthase subunit alpha [K02111; EC 7.1.2.2, 7.2.2.1]
- atpD (HPF_02210): ATP synthase subunit beta [K02112; EC 7.1.2.2, 7.2.2.1]
- atpG (HPF_02205): ATP synthase gamma chain [K02115]
- atpH (HPF_02195): ATP synthase subunit delta [K02113]
- atpC (HPF_02215): ATP synthase epsilon chain [K02114]
- atpB (HPF_02180): ATP synthase subunit a [K02108]
- atpF (HPF_02190): ATP synthase subunit b [K02109]
- atpE (HPF_02185): ATP synthase subunit c [K02110]
- ppa (HPF_14210): Inorganic pyrophosphatase [K01507; EC 3.6.1.1]
- ppk (HPF_14430): Polyphosphate kinase [K00937; EC 2.7.4.1]
- HPF_14455: Polyphosphate kinase 2 (PPK2) [K22468; EC 2.7.4.34]

## Modules complete in this genome
- Cytochrome c oxidase, cbb3-type (M00156)
- NADH:quinone oxidoreductase, prokaryotes (M00144)
- Succinate dehydrogenase, prokaryotes (M00149)
- Cytochrome bc1 complex respiratory unit (M00151)
- Cytochrome c oxidase, prokaryotes (M00155)
- Cytochrome o ubiquinol oxidase (M00417)
- F-type ATPase, prokaryotes and chloroplasts (M00157)
